Organism: Fusarium nygamai. Proteins placed by automatic annotation (unreviewed entries).

Sub-pathway: (S)-3-hydroxy-3-methylglutaryl-CoA from 3-isovaleryl-CoA
Step 2 of 3: methylcrotonoyl-CoA carboxylase (EC 6.4.1.4). Genes: FNYG_14495 (A0A2K0USH2)
  3-methylbut-2-enoyl-CoA + hydrogencarbonate + ATP = 3-methyl-(2E)-glutaconyl-CoA + ADP + phosphate + H(+) [RHEA:13589]

Pathway: L-leucine degradation (amino-acid degradation) in Fusarium nygamai.
